Organism: Mucor circinelloides 1006PhL. Proteins placed by automatic annotation (unreviewed entries).

Member: glycogen(starch) synthase (EC 2.4.1.11). Genes: HMPREF1544_11906 (S2IUS1), HMPREF1544_03739 (S2KAP0)
  [(1->4)-alpha-D-glucosyl](n) + UDP-alpha-D-glucose = [(1->4)-alpha-D-glucosyl](n+1) + UDP + H(+) [RHEA:18549]
Other members. Genes: HMPREF1544_01070 (S2JU90)

Pathway: glycogen biosynthesis (glycan biosynthesis) in Mucor circinelloides 1006PhL.
